One subsystem of Roseitalea-porphyridii (paromita98/RECONSTRUCTION-OF-GENOME-SCALE-METABOLIC-MODEL), a genome-scale metabolic model of Roseitalea porphyridii: 11 reactions and 7 genes.

- H2O + 2 ATP + L-Glutamine + H2CO3 => Phosphate + 2 H+ + 2 ADP + L-Glutamate + Carbamoylphosphate in the cytosol. hydrogen-carbonate:L-glutamine amido-ligase (ADP-forming, carbamate-phosphorylating) (EC 6.3.5.5, 2.7.2.9), encoded by NZ_CP036532_1_1050653_1047240 and NZ_CP036532_1_1054026_1052833.
- L-Glutamate + Acetyl-CoA => H+ + CoA + N-Acetyl-L-glutamate in the cytosol. Acetyl-CoA:L-glutamate N-acetyltransferase (EC 2.3.1.1), encoded by NZ_CP036532_1_3211338_3212567.
- ATP + N-Acetyl-L-glutamate <=> ADP + n-acetylglutamyl-phosphate in the cytosol. ATP:N-acetyl-L-glutamate 5-phosphotransferase (EC 2.7.2.8), encoded by NZ_CP036532_1_3112704_3111874.
- Phosphate + NADP + 2-Acetamido-5-oxopentanoate <=> H+ + NADPH + n-acetylglutamyl-phosphate in the cytosol. N-acetyl-L-glutamate-5-semialdehyde:NADP+ 5-oxidoreductase (phosphrylating) (EC 1.2.1.38), encoded by NZ_CP036532_1_1449123_1448212.
- 2-Oxoglutarate + N-Acetylornithine <=> L-Glutamate + 2-Acetamido-5-oxopentanoate in the cytosol. N2-Acetyl-L-ornithine:2-oxoglutarate aminotransferase (EC 2.6.1.11, 2.6.1.69), no gene assigned.
- Carbamoylphosphate + N-Acetylornithine => Phosphate + H+ + N-Acetyl-L-citrulline in the cytosol. carbamoyl-phosphate:N2-acetyl-L-ornithine carbamoyltransferase (EC 2.1.3.9), no gene assigned.
- H2O + N-Acetyl-L-citrulline <=> Citrulline + Acetate in the cytosol. N-acetyl-L-citrulline amidohydrolase (EC 3.5.1.16), no gene assigned.
- H2O + N-Acetylornithine <=> Acetate + Ornithine in the cytosol. N2-Acetyl-L-ornithine amidohydrolase (EC 3.5.1.16), no gene assigned.
- ATP + Citrulline + L-Aspartate => PPi + 2 H+ + AMP + L-Argininosuccinate in the cytosol. L-Citrulline:L-aspartate ligase (AMP-forming) (EC 6.3.4.5), encoded by NZ_CP036532_1_131456_132619.
- L-Argininosuccinate <=> Fumarate + L-Arginine in the cytosol. 2-(Nomega-L-arginino)succinate arginine-lyase (fumarate-forming) (EC 4.3.2.1), encoded by NZ_CP036532_1_81459_82835.
- NH3 + 2 ATP + H2CO3 => Phosphate + 2 H+ + 2 ADP + Carbamoylphosphate in the cytosol. rxn07456 (EC 6.3.5.5, 2.7.2.9), encoded by NZ_CP036532_1_1050653_1047240 and NZ_CP036532_1_1054026_1052833.

Genes: NZ_CP036532_1_3211338_3212567, NZ_CP036532_1_1050653_1047240, NZ_CP036532_1_1054026_1052833, NZ_CP036532_1_81459_82835, NZ_CP036532_1_131456_132619, NZ_CP036532_1_3112704_3111874, NZ_CP036532_1_1449123_1448212

Subsystem: L-arginine biosynthesis III (via N-acetyl-L-citrulline)